Organism: Bacteroides reticulotermitis JCM 10512. Proteins placed by automatic annotation (unreviewed entries).

Member: aldose 1-epimerase (EC 5.1.3.3). Genes: JCM10512_2320 (W4US43), JCM10512_2174 (W4UTN9), JCM10512_4215 (W4UZ45)
  alpha-D-glucose = beta-D-glucose [RHEA:10264]

Pathway: hexose metabolism (carbohydrate metabolism) in Bacteroides reticulotermitis JCM 10512.
